Organism: Mariniphaga anaerophila. Proteins placed by automatic annotation (unreviewed entries).

Sub-pathway: UMP from uridine
Step 1 of 1: uridine/cytidine kinase (EC 2.7.1.48). Genes: SAMN05444274_11119 (A0A1M5F618)
  uridine + ATP = UMP + ADP + H(+) [RHEA:16825]
  cytidine + ATP = CMP + ADP + H(+) [RHEA:24674]

Pathway: UMP biosynthesis via salvage pathway (pyrimidine metabolism) in Mariniphaga anaerophila.
